Pathway: D-Amino acid metabolism - Thermosulfurimonas marina
KEGG pathway tmai00470
Organism: Thermosulfurimonas marina (Prokaryotes > Bacteria > Thermodesulfobacteriota > Thermosulfurimonas)
Genes are placed on KEGG's reference pathway by orthology. The organism may not use every step.
Class: Metabolism > Metabolism of other amino acids

## Reactions
L-Alanine <=> D-Alanine (R00401, EC 5.1.1.1). Catalysed by alanine racemase: alr (FVE67_08825).
D-Alanine => D-Alanyl-D-alanine. ATP + 2 D-Alanine <=> ADP + Orthophosphate + D-Alanyl-D-alanine (R01150, EC 6.3.2.4). Catalysed by D-alanine-D-alanine ligase: FVE67_06925.
D-Glutamine => D-Glutamate. D-Glutamine + H2O <=> D-Glutamate + Ammonia (R01579, EC 3.5.1.2). Catalysed by phosphoribosylformylglycinamidine synthase subunit PurQ / glutaminase: FVE67_08655.
D-Glutamate => UDP-N-acetylmuramoyl-L-alanyl-D-glutamate. ATP + UDP-N-acetylmuramoyl-L-alanine + D-Glutamate <=> ADP + Orthophosphate + UDP-N-acetylmuramoyl-L-alanyl-D-glutamate (R02783, EC 6.3.2.9). Catalysed by UDP-N-acetylmuramoylalanine--D-glutamate ligase: murD (FVE67_02630).
L-Glutamate <=> D-Glutamate (R00260, EC 5.1.1.3). Catalysed by glutamate racemase: FVE67_02315.
LL-2,6-Diaminoheptanedioate <=> meso-2,6-Diaminoheptanedioate (R02735, EC 5.1.1.7). Catalysed by diaminopimelate epimerase: FVE67_03570.
meso-2,6-Diaminoheptanedioate => L-Lysine. meso-2,6-Diaminoheptanedioate <=> L-Lysine + CO2 (R00451, EC 4.1.1.20). Catalysed by diaminopimelate decarboxylase: lysA (FVE67_04695), FVE67_07975.
